Amino Acid Metabolism in Vibrio natriegens NBRC 15636 = ATCC 14048 = DSM 759
Subsystem of modelc (27410/27410-2020-group-project-group-7_vibrio-natriegens), a genome-scale metabolic model of Vibrio natriegens NBRC 15636 = ATCC 14048 = DSM 759. It holds 5 reactions and 5 genes.
The model file names no subsystems; reactions are grouped by the subsystem or pathway that their identifiers have in BiGG, VMH, KEGG or MetaCyc, so a group may be only a fragment of its pathway.

1. L-alanine dehydrogenase (ALAD_L), EC 1.4.1.1
   L-Alanine + H2O + NAD+ → H+ + NADH + Ammonium + Pyruvate  (cytosol)
   Genes: WP_014231457.1

2. Carboxyspermidine dehydrogenase (CSPMDDH), EC 1.5.1.43
   L-Aspartate 4-semialdehyde + H+ + NADPH + Putrescine → H2O + NADP+ + Carboxyspermidine  (cytosol)
   Genes: WP_014232392.1

3. Carboxynorspermidine decarboxylase (CSPMDDC), EC 4.1.1.96
   H+ + Carboxyspermidine → CO2 + Spermidine  (cytosol)
   Genes: WP_014232391.1

4. Ornithine transacetylase (ORNTAC), EC 2.3.1.35
   N2-Acetyl-L-ornithine + L-Glutamate ⇌ N-Acetyl-L-glutamate + Ornithine  (cytosol)
   Genes: WP_020333656.1

5. Phenylacetate-CoA ligase (hydroxyphenylacetate) (PACCOAL2), EC 6.2.1.-
   ATP + CoA + 4-Hydroxyphenylacetate → AMP + Diphosphate + 4 Hydroxyphenylacetyl CoA C29H42N7O18P3S  (cytosol)
   Genes: WP_020333764.1